# Teichoic acid biosynthesis - Burkholderia latens
KEGG pathway blat00552
Organism: Burkholderia latens (Prokaryotes > Bacteria > Betaproteobacteria > Burkholderia)
Projected from a reference pathway through KEGG orthologs, so not all of it need apply to this organism.
Class: Metabolism > Glycan biosynthesis and metabolism

Reactions:
- di-trans,poly-cis-Undecaprenyl diphosphate => di-trans,poly-cis-Undecaprenyl phosphate. di-trans,poly-cis-Undecaprenyl diphosphate + H2O <=> di-trans,poly-cis-Undecaprenyl phosphate + Orthophosphate (R05627, EC 3.6.1.27). Catalysed by undecaprenyl-diphosphatase: WK25_04295, WK25_06605; undecaprenyl-diphosphatase: WK25_19580.
- N-Acetyl-alpha-D-glucosaminyl-diphospho-ditrans,octacis-undecaprenol + UDP-N-acetyl-D-mannosamine => N-Acetyl-beta-D-mannosaminyl-(1->4)-N-acetyl-alpha-D-glucosaminyl-diphospho-ditrans,octacis-undecaprenol. UDP-N-acetyl-D-mannosamine + N-Acetyl-alpha-D-glucosaminyl-diphospho-ditrans,octacis-undecaprenol <=> N-Acetyl-beta-D-mannosaminyl-(1->4)-N-acetyl-alpha-D-glucosaminyl-diphospho-ditrans,octacis-undecaprenol + UDP (R06129, EC 2.4.1.187). Catalysed by N-acetylglucosaminyldiphosphoundecaprenol N-acetyl-beta-D-mannosaminyltransferase: WK25_21670.
